One subsystem of EMBL GEMs Cryobacterium psychrotolerans CGMCC 1 5382, a genome-scale metabolic model of Cryobacterium psychrotolerans CGMCC 1 5382: 10 reactions and 9 genes.
The model file names no subsystems; reactions are grouped by the subsystem or pathway that their identifiers have in BiGG, VMH, KEGG or MetaCyc, so a group may be only a fragment of its pathway.

1. Glycolaldehyde dehydrogenase, EC 1.2.1.21
   Glycolaldehyde + H2O + NAD+ => Glycolate + 2 H+ + NADH  (cytosol)
   Genes: WP_092321570.1 or WP_092322549.1

2. 2-amino-4-hydroxy-6-hydroxymethyldihydropteridine diphosphokinase
   ATP + 2 Amino 4 hydroxy 6 hydroxymethyl 7 8 dihydropteridine => AMP + H+ + 2 Amino 4 hydroxy 6 hydroxymethyl 7 8 dihydropteridine diphosphate  (cytosol)
   Genes: WP_092323473.1

3. Dihydropteroate synthase, EC 2.5.1.15
   4-Aminobenzoate + 2 Amino 4 hydroxy 6 hydroxymethyl 7 8 dihydropteridine diphosphate => Dihydropteroate + Diphosphate  (cytosol)
   Genes: WP_092323473.1 or WP_092323475.1

4. Formyltetrahydrofolate deformylase, EC 3.5.1.10
   10-Formyltetrahydrofolate + H2O => Formate + H+ + 5,6,7,8-Tetrahydrofolate  (cytosol)
   Genes: WP_092322253.1

5. Formate-tetrahydrofolate ligase, EC 6.3.4.3
   ATP + Formate + 5,6,7,8-Tetrahydrofolate => 10-Formyltetrahydrofolate + ADP + Phosphate  (cytosol)
   Genes: WP_092324399.1

6. Methenyltetrahydrofolate cyclohydrolase, EC 3.5.4.9
   H2O + 5,10-Methenyltetrahydrofolate <=> 10-Formyltetrahydrofolate + H+  (cytosol)
   Genes: WP_092322248.1 or WP_092324399.1

7. Glycine Cleavage System, EC 2.1.2.10
   Glycine + NAD+ + 5,6,7,8-Tetrahydrofolate => CO2 + 5,10-Methylenetetrahydrofolate + NADH + Ammonium  (cytosol)
   Genes: WP_092321289.1

8. Methylenetetrahydrofolate dehydrogenase (NADP), EC 1.5.1.5
   5,10-Methylenetetrahydrofolate + NADP+ <=> 5,10-Methenyltetrahydrofolate + NADPH  (cytosol)
   Genes: WP_092322248.1

9. Methylenetetrahydrofolate dehydrogenase  NAD, EC 1.5.1.15
   5,10-Methylenetetrahydrofolate + NAD+ => 5,10-Methenyltetrahydrofolate + NADH  (cytosol)
   Genes: WP_092322248.1

10. 5 10 methylenetetrahydrofolatereductase  NADPH, EC 1.5.1.20
   2 H+ + 5,10-Methylenetetrahydrofolate + NADPH => 5-Methyltetrahydrofolate + NADP+  (cytosol)
   Genes: WP_092323945.1

Genes: WP_092323473.1, WP_092323475.1, WP_092322253.1, WP_092324399.1, WP_092321570.1, WP_092322549.1, WP_092321289.1, WP_092322248.1, WP_092323945.1

Subsystem: Folate Metabolism